Photosynthesis > photophosphorylation > chlororespiration > NADH dehydrogenase-like (NDH) complex > subcomplex A > component NdhO
Arabidopsis thaliana, MapMan bin assignment (PLAZA 5.0)

Identifier: 1.1.8.1.2.8
Parent bin: Photosynthesis > photophosphorylation > chlororespiration > NADH dehydrogenase-like (NDH) complex > subcomplex A

Genes assigned to this bin (1):
- NdhO (NAD(P)H:plastoquinone dehydrogenase complex subunit O)
